Organism: Rubrobacter taiwanensis. Proteins placed by automatic annotation (unreviewed entries).

Sub-pathway: NH(3) and pyruvate from L-alanine
Step 1 of 1: alanine dehydrogenase (EC 1.4.1.1). Genes: ald (E0L93_13740, A0A4R1BCM1), ald (E0L93_06875, A0A4R1BIX4)
  L-alanine + NAD(+) + H2O = pyruvate + NH4(+) + NADH + H(+) [RHEA:18405]

Pathway: L-alanine degradation via dehydrogenase pathway (amino-acid degradation) in Rubrobacter taiwanensis.
